Organism: Homo sapiens

Components:
ECHS1 (Enoyl-CoA hydratase, mitochondrial, UniProt P30084)
RECQL (ATP-dependent DNA helicase Q1, UniProt P46063)

hu.MAP: huMAP3_08404.1
Evidence: machine learning method evidence used in automatic assertion (ECO:0008004)

Complex: Predicted complex ECHS1-RECQL
Complex Portal accession: CPX-24091